Pathway: Nitrogen metabolism - Dyadobacter sandarakinus
KEGG pathway dsn00910
Organism: Dyadobacter sandarakinus (Prokaryotes > Bacteria > Bacteroidota > Dyadobacter)
Genes are placed on KEGG's reference pathway by orthology. The organism may not use every step.
Only part of this genome's gene assignments is listed here.
Class: Metabolism > Energy metabolism

## Assimilatory nitrate reduction, nitrate => ammonia (module M00531, partly present)
1) Nitrate => Nitrite. Nitrite + H2O + 2 Oxidized ferredoxin <=> Nitrate + 2 Reduced ferredoxin (R00791, EC 1.7.7.2). Catalysed by ferredoxin-nitrate reductase: HWI92_06505.
2) Nitrite => Ammonia. Ammonia + 3 NAD+ + 2 H2O <=> Nitrite + 3 NADH + 3 H+ (R00787, EC 1.7.1.15). Catalysed by nitrite reductase (NADH) large subunit: nirB (HWI92_06525); nitrite reductase (NADH) small subunit: nirD (HWI92_06530).

## Further reactions
  Ammonia => L-Glutamine. ATP + L-Glutamate + Ammonia <=> ADP + Orthophosphate + L-Glutamine (R00253, EC 6.3.1.2). Catalysed by glutamine synthetase: HWI92_03145, HWI92_03155, HWI92_22335.
  L-Glutamate <=> Ammonia. L-Glutamate + NAD+ + H2O <=> 2-Oxoglutarate + Ammonia + NADH + H+ (R00243, EC 1.4.1.3). Catalysed by glutamate dehydrogenase (NAD(P)+): HWI92_20980.
  L-Glutamate <=> Ammonia. L-Glutamate + NADP+ + H2O <=> 2-Oxoglutarate + Ammonia + NADPH + H+ (R00248, EC 1.4.1.13, 1.4.1.3). Catalysed by glutamate dehydrogenase (NAD(P)+): HWI92_20980; glutamate synthase (NADPH) large chain: gltB (HWI92_09700); glutamate synthase (NADPH) small chain: HWI92_09695.
  L-Glutamine => L-Glutamate. 2 L-Glutamate + NADP+ <=> L-Glutamine + 2-Oxoglutarate + NADPH + H+ (R00114, EC 1.4.1.13). Catalysed by glutamate synthase (NADPH) large chain: gltB; glutamate synthase (NADPH) small chain: HWI92_09695.
  CO2 => HCO3-. HCO3- + H+ <=> CO2 + H2O (R10092, EC 4.2.1.1). Catalysed by carbonic anhydrase: HWI92_07875, can (HWI92_22315), can (HWI92_23110).
